Cholesterol metabolism in Bacillus thuringiensis HD571
Subsystem of AGORA2 Bacillus thuringiensis HD571, a genome-scale metabolic model of Bacillus thuringiensis HD571, version 2.01. It holds 4 reactions and 4 genes.

1. Dimethylallyltranstransferase, EC 2.5.1.1
   Dimethylallyl diphosphate + Isopentenyl diphosphate → Geranyl diphosphate + Diphosphate  (cytosol)
   Genes: Bacillus_thuringiensis_HD571__.RAST.CDS.1846 and unknown genes

2. Geranyltranstransferase, EC 2.5.1.10
   Geranyl diphosphate + Isopentenyl diphosphate → Farnesyl diphosphate + Diphosphate  (cytosol)
   Genes: Bacillus_thuringiensis_HD571__.RAST.CDS.1846 and unknown genes

3. Farnesyltranstransferase, EC 2.5.1.29
   Farnesyl diphosphate + Isopentenyl diphosphate → 2-trans,6-trans,10-trans-geranylgeranyl diphosphate(3-) + Diphosphate  (cytosol)
   Genes: Bacillus_thuringiensis_HD571__.RAST.CDS.4650 or Bacillus_thuringiensis_HD571__.RAST.CDS.4648

4. Farnesyltranstransferase (Trans, Trans, Cis-Geranylgeranyl Diphosphate-Generating), EC 2.5.1.-
   Farnesyl diphosphate + Isopentenyl diphosphate → Diphosphate + trans,trans,cis-Geranylgeranyl diphosphate  (cytosol)
   Genes: Bacillus_thuringiensis_HD571__.RAST.CDS.1485

Genes: Bacillus_thuringiensis_HD571__.RAST.CDS.1846, Bacillus_thuringiensis_HD571__.RAST.CDS.4650, Bacillus_thuringiensis_HD571__.RAST.CDS.4648, Bacillus_thuringiensis_HD571__.RAST.CDS.1485